Cagra.2235s0013 targets (part 2 of 4)
Capsella grandiflora, PlantRegMap

Method: promoter scan with the factor's binding motif, no further support

Genes with the motif in their promoter, continued:
Cagra.10529s0001, Cagra.0897s0032, Cagra.0342s0046, Cagra.2968s0008, Cagra.0894s0003, Cagra.15017s0001, Cagra.5588s0014, Cagra.5494s0016, Cagra.1202s0008, Cagra.0338s0015, Cagra.2007s0025, Cagra.0149s0009, Cagra.1508s0030, Cagra.4440s0007, Cagra.1194s0013, Cagra.22683s0001, Cagra.1655s0007, Cagra.3392s0004, Cagra.3924s0007, Cagra.1562s0014, Cagra.0844s0007, Cagra.6122s0003, Cagra.0932s0010, Cagra.1533s0004, Cagra.17103s0001,
Cagra.0701s0017, Cagra.3517s0042, Cagra.0255s0026, Cagra.0925s0078, Cagra.0805s0017, Cagra.11546s0013, Cagra.10917s0001, Cagra.1569s0021, Cagra.3528s0017, Cagra.1714s0005, Cagra.3527s0041, Cagra.0567s0001, Cagra.6164s0003, Cagra.13389s0012, Cagra.3517s0017, Cagra.13025s0004, Cagra.1225s0016, Cagra.0352s0020, Cagra.6011s0019, Cagra.0799s0001, Cagra.2636s0008, Cagra.5494s0017, Cagra.4431s0001, Cagra.0897s0080, Cagra.2171s0014,
Cagra.0570s0005, Cagra.0434s0050, Cagra.0993s0004, Cagra.0248s0137, Cagra.0084s0090, Cagra.1725s0133, Cagra.1681s0038, Cagra.0594s0006, Cagra.0110s0010, Cagra.3527s0001, Cagra.2826s0008, Cagra.0104s0029, Cagra.1968s0023, Cagra.4137s0027, Cagra.0081s0002, Cagra.7053s0004, Cagra.0154s0018, Cagra.0448s0053, Cagra.2007s0041, Cagra.1968s0010, Cagra.2849s0006, Cagra.0147s0028, Cagra.0216s0038, Cagra.0001s0024, Cagra.6845s0015,
Cagra.0316s0026, Cagra.2848s0003, Cagra.1695s0033, Cagra.0056s0020, Cagra.4118s0006, Cagra.10399s0007, Cagra.0891s0001, Cagra.1968s0018, Cagra.1189s0009, Cagra.3145s0007, Cagra.0154s0024, Cagra.1777s0029, Cagra.0268s0016, Cagra.0629s0023, Cagra.1642s0108, Cagra.2418s0004, Cagra.3262s0022, Cagra.2848s0051, Cagra.3568s0003, Cagra.0824s0099, Cagra.3501s0047, Cagra.13725s0001, Cagra.1772s0022, Cagra.0338s0011, Cagra.1562s0026,
Cagra.0080s0006, Cagra.1618s0019, Cagra.0812s0009, Cagra.9323s0003, Cagra.3793s0011, Cagra.5862s0015, Cagra.1707s0007, Cagra.6942s0037, Cagra.25155s0006, Cagra.1696s0015, Cagra.2337s0004, Cagra.1111s0004, Cagra.0824s0115, Cagra.17899s0004, Cagra.0686s0068, Cagra.9217s0013, Cagra.0666s0033, Cagra.1148s0011, Cagra.1080s0003, Cagra.1399s0006, Cagra.1226s0070, Cagra.0430s0036, Cagra.3527s0029, Cagra.0244s0009, Cagra.1671s0011,
Cagra.0824s0037, Cagra.2044s0004, Cagra.0338s0024, Cagra.12428s0014, Cagra.2175s0042, Cagra.0812s0019, Cagra.0753s0015, Cagra.1642s0057, Cagra.10188s0001, Cagra.1415s0003, Cagra.22718s0002, Cagra.1317s0035, Cagra.10840s0003, Cagra.1262s0009, Cagra.1183s0006, Cagra.1561s0056, Cagra.5890s0001, Cagra.2117s0073, Cagra.1194s0010, Cagra.0906s0024, Cagra.0205s0006, Cagra.1279s0001, Cagra.24395s0004, Cagra.15322s0011, Cagra.0154s0025,
Cagra.1718s0019, Cagra.1822s0055, Cagra.2350s0057, Cagra.2098s0077, Cagra.10834s0003, Cagra.6388s0001, Cagra.2969s0007, Cagra.10514s0002, Cagra.0716s0049, Cagra.0612s0096, Cagra.2306s0002, Cagra.9217s0004, Cagra.2515s0068, Cagra.0650s0009, Cagra.0824s0005, Cagra.1209s0004, Cagra.5456s0001, Cagra.9536s0003, Cagra.1696s0049, Cagra.2346s0016, Cagra.0402s0035, Cagra.4082s0020, Cagra.6414s0003, Cagra.0120s0004, Cagra.2623s0002,
Cagra.3467s0026, Cagra.10445s0002, Cagra.0096s0045, Cagra.0026s0044, Cagra.20454s0001, Cagra.12398s0002, Cagra.4082s0028, Cagra.0381s0010, Cagra.15150s0007, Cagra.1968s0132, Cagra.23800s0001, Cagra.2776s0008, Cagra.15322s0010, Cagra.2494s0010, Cagra.1725s0086, Cagra.2848s0059, Cagra.1451s0012, Cagra.2252s0020, Cagra.5742s0002, Cagra.0531s0014, Cagra.10702s0003, Cagra.0612s0065, Cagra.0352s0032, Cagra.0686s0004, Cagra.0301s0067,
Cagra.12206s0012, Cagra.1671s0061, Cagra.4195s0002, Cagra.1681s0053, Cagra.16630s0007, Cagra.0248s0123, Cagra.1642s0082, Cagra.1261s0003, Cagra.2440s0001, Cagra.0327s0004, Cagra.5647s0062, Cagra.1981s0025, Cagra.0635s0040, Cagra.6942s0025, Cagra.0133s0045, Cagra.1822s0027, Cagra.3285s0004, Cagra.2387s0009, Cagra.5588s0016, Cagra.0799s0109, Cagra.2515s0049, Cagra.6777s0013, Cagra.3181s0023, Cagra.0876s0004, Cagra.0757s0002,
Cagra.3628s0014, Cagra.0537s0012, Cagra.4609s0005, Cagra.1033s0016, Cagra.3745s0014, Cagra.11896s0001, Cagra.2235s0029, Cagra.0993s0029, Cagra.1361s0027, Cagra.0824s0097, Cagra.10427s0006, Cagra.7309s0002, Cagra.1111s0022, Cagra.0342s0011, Cagra.1189s0008, Cagra.6133s0007, Cagra.4395s0223, Cagra.4694s0003, Cagra.0605s0108, Cagra.1361s0004, Cagra.0796s0027, Cagra.1226s0075, Cagra.1671s0395, Cagra.12326s0002, Cagra.0612s0066,
Cagra.1398s0019, Cagra.4091s0019, Cagra.0608s0002, Cagra.0001s0020, Cagra.3517s0020, Cagra.5641s0039, Cagra.0824s0118, Cagra.2356s0002, Cagra.13489s0001, Cagra.1301s0002, Cagra.14648s0001, Cagra.0133s0044, Cagra.3346s0033, Cagra.4137s0015, Cagra.1884s0004, Cagra.9017s0002, Cagra.1051s0001, Cagra.3181s0005, Cagra.6946s0001, Cagra.1597s0005, Cagra.0255s0030, Cagra.0410s0015, Cagra.3598s0004, Cagra.4268s0003, Cagra.2694s0003,
Cagra.4395s0152, Cagra.2519s0016, Cagra.4395s0156, Cagra.0487s0002, Cagra.4290s0019, Cagra.5224s0007, Cagra.1725s0035, Cagra.0418s0012, Cagra.0381s0006, Cagra.1626s0054, Cagra.0534s0002, Cagra.3822s0001, Cagra.0753s0020, Cagra.1850s0032, Cagra.3166s0025, Cagra.9536s0021, Cagra.9801s0019, Cagra.1460s0003, Cagra.0026s0045, Cagra.0821s0002, Cagra.14982s0005, Cagra.2026s0012, Cagra.0455s0002, Cagra.15669s0001, Cagra.3501s0169,
Cagra.0154s0036, Cagra.1262s0037, Cagra.8440s0001, Cagra.5055s0002, Cagra.1504s0024, Cagra.1561s0029, Cagra.1383s0075, Cagra.0007s0014, Cagra.5163s0009, Cagra.0202s0009, Cagra.3691s0005, Cagra.3418s0009, Cagra.4243s0022, Cagra.1642s0098, Cagra.5641s0011, Cagra.5013s0001, Cagra.0133s0033, Cagra.1226s0042, Cagra.5414s0062, Cagra.1968s0081, Cagra.4093s0006, Cagra.1268s0053, Cagra.0255s0014, Cagra.2171s0006, Cagra.1695s0025,
Cagra.1681s0027, Cagra.0664s0016, Cagra.0906s0001, Cagra.5928s0002, Cagra.1671s0076, Cagra.0216s0030, Cagra.12804s0004, Cagra.0301s0106, Cagra.0796s0026, Cagra.2913s0005, Cagra.8996s0006, Cagra.14923s0001, Cagra.6891s0004, Cagra.0094s0011, Cagra.0495s0034, Cagra.2564s0003, Cagra.0277s0012, Cagra.6296s0003, Cagra.0690s0057, Cagra.0909s0013, Cagra.2231s0008, Cagra.5341s0003, Cagra.0228s0024, Cagra.0534s0015, Cagra.6165s0003,
Cagra.0824s0050, Cagra.2897s0019, Cagra.4243s0012, Cagra.0005s0006, Cagra.1742s0027, Cagra.2027s0001, Cagra.0434s0014, Cagra.2181s0001, Cagra.0483s0038, Cagra.3514s0011, Cagra.0133s0090, Cagra.1822s0038, Cagra.7242s0007, Cagra.0635s0024, Cagra.0629s0004, Cagra.4138s0018, Cagra.26151s0001, Cagra.0568s0214, Cagra.3467s0017, Cagra.0084s0074, Cagra.3467s0021, Cagra.1033s0011, Cagra.10664s0001, Cagra.1078s0008, Cagra.3373s0020,
Cagra.21859s0001, Cagra.0897s0076, Cagra.4663s0001, Cagra.4694s0002, Cagra.2692s0015, Cagra.4538s0005, Cagra.4082s0002, Cagra.7786s0004, Cagra.0664s0001, Cagra.4195s0006, Cagra.2675s0009, Cagra.4395s0189, Cagra.1317s0038, Cagra.3501s0081, Cagra.0807s0018, Cagra.1905s0010, Cagra.10726s0011, Cagra.1618s0017, Cagra.1725s0085, Cagra.2495s0017, Cagra.1085s0079, Cagra.13489s0002, Cagra.1036s0055, Cagra.11254s0003, Cagra.0352s0025,
Cagra.1681s0011, Cagra.0891s0008, Cagra.1390s0028, Cagra.1961s0018, Cagra.10413s0003, Cagra.4399s0011, Cagra.7520s0003, Cagra.0001s0021, Cagra.12696s0004, Cagra.3954s0014, Cagra.1629s0088, Cagra.3807s0036, Cagra.6952s0012, Cagra.13082s0001, Cagra.5494s0003, Cagra.3392s0009, Cagra.0086s0007, Cagra.6197s0012, Cagra.0381s0007, Cagra.1671s0373, Cagra.0133s0019, Cagra.1225s0104, Cagra.1986s0005, Cagra.0891s0062, Cagra.2350s0102,
Cagra.3166s0013, Cagra.1317s0008, Cagra.5163s0003, Cagra.27856s0001, Cagra.1508s0063, Cagra.0578s0070, Cagra.0917s0046, Cagra.1085s0074, Cagra.1671s0265, Cagra.6845s0012, Cagra.4476s0002, Cagra.10304s0010, Cagra.0133s0112, Cagra.1013s0017, Cagra.3132s0003, Cagra.2350s0049, Cagra.4491s0001, Cagra.1517s0037, Cagra.6034s0005, Cagra.0050s0120, Cagra.25917s0016, Cagra.1632s0020, Cagra.0891s0078, Cagra.4845s0008, Cagra.0799s0050,
Cagra.0216s0004, Cagra.1671s0159, Cagra.0316s0071, Cagra.6664s0002, Cagra.1305s0023, Cagra.2027s0002, Cagra.0495s0024, Cagra.2905s0007, Cagra.2519s0028, Cagra.0802s0009, Cagra.1822s0074, Cagra.9217s0027, Cagra.0147s0018, Cagra.5133s0002, Cagra.1671s0200, Cagra.1383s0083, Cagra.1725s0040, Cagra.0664s0015, Cagra.1642s0084, Cagra.0824s0098, Cagra.2248s0018, Cagra.2248s0007, Cagra.3132s0017, Cagra.7993s0004, Cagra.0434s0009,
Cagra.10399s0001, Cagra.28961s0001, Cagra.0114s0009, Cagra.0716s0080, Cagra.17709s0001, Cagra.5447s0004, Cagra.1261s0018, Cagra.1504s0031, Cagra.7937s0001, Cagra.1150s0026, Cagra.1561s0005, Cagra.25274s0001, Cagra.0239s0043, Cagra.25917s0005, Cagra.1655s0049, Cagra.0342s0050, Cagra.1961s0058, Cagra.1317s0054, Cagra.0380s0041, Cagra.5557s0004, Cagra.2350s0097, Cagra.6034s0001, Cagra.2238s0021, Cagra.0205s0007, Cagra.0888s0028,
Cagra.19323s0001, Cagra.1876s0011, Cagra.0534s0039, Cagra.0239s0062, Cagra.3395s0002, Cagra.0698s0020, Cagra.0932s0006, Cagra.1508s0067, Cagra.0578s0071, Cagra.2519s0046, Cagra.20210s0001, Cagra.0090s0008, Cagra.2637s0006, Cagra.1961s0103, Cagra.0716s0023, Cagra.1508s0070, Cagra.1659s0003, Cagra.5222s0001, Cagra.0228s0004, Cagra.0053s0024, Cagra.0202s0028, Cagra.0796s0002, Cagra.4118s0005, Cagra.1642s0039, Cagra.2519s0019,
Cagra.5172s0002, Cagra.4093s0026, Cagra.2281s0011, Cagra.1194s0015, Cagra.15273s0001, Cagra.2179s0059, Cagra.2848s0090, Cagra.0084s0092, Cagra.1671s0042, Cagra.1085s0022, Cagra.0462s0002, Cagra.21548s0004, Cagra.1671s0294, Cagra.0926s0043, Cagra.6845s0064, Cagra.0216s0042, Cagra.1968s0156, Cagra.3981s0005, Cagra.0334s0004, Cagra.1561s0058, Cagra.1562s0011, Cagra.4093s0007, Cagra.0799s0094, Cagra.0664s0017, Cagra.5393s0001,
Cagra.0096s0075, Cagra.0568s0153, Cagra.1659s0016, Cagra.16763s0003, Cagra.8942s0003, Cagra.0570s0004, Cagra.0701s0015, Cagra.3501s0121, Cagra.6845s0032, Cagra.0538s0002, Cagra.0926s0003, Cagra.6467s0001, Cagra.6160s0004, Cagra.4395s0113, Cagra.10427s0035, Cagra.3745s0022, Cagra.1642s0063, Cagra.0684s0017, Cagra.0448s0022, Cagra.1268s0049, Cagra.1626s0016, Cagra.0824s0129, Cagra.1317s0055, Cagra.2771s0004, Cagra.8568s0001,
Cagra.1674s0003, Cagra.2951s0002, Cagra.1189s0043, Cagra.1655s0055, Cagra.3691s0004, Cagra.20869s0001, Cagra.8766s0007, Cagra.0993s0019, Cagra.0483s0047, Cagra.4243s0006, Cagra.18412s0001, Cagra.13611s0002, Cagra.1264s0009, Cagra.0389s0009, Cagra.0891s0053, Cagra.2197s0040, Cagra.8874s0009, Cagra.2374s0010, Cagra.0605s0109, Cagra.0380s0021, Cagra.8556s0001, Cagra.6677s0001, Cagra.7167s0016, Cagra.0501s0004, Cagra.0802s0007,
Cagra.0239s0027, Cagra.4395s0059, Cagra.2350s0107, Cagra.1225s0014, Cagra.1822s0022, Cagra.1914s0017, Cagra.4395s0045, Cagra.1211s0006, Cagra.1383s0022, Cagra.1100s0003, Cagra.0891s0098, Cagra.1329s0011, Cagra.0897s0008, Cagra.8367s0004, Cagra.3374s0007, Cagra.7888s0003, Cagra.0043s0021, Cagra.3528s0008, Cagra.0239s0028, Cagra.4395s0091, Cagra.0690s0010, Cagra.0147s0046, Cagra.2961s0013, Cagra.0897s0088, Cagra.0448s0016,
Cagra.1850s0038, Cagra.16111s0005, Cagra.1415s0001, Cagra.2961s0040, Cagra.4395s0180, Cagra.0897s0071, Cagra.0216s0039, Cagra.2117s0050, Cagra.2515s0032, Cagra.6011s0017, Cagra.0906s0011, Cagra.2515s0001, Cagra.2552s0004, Cagra.1725s0038, Cagra.3359s0009, Cagra.1103s0004, Cagra.0897s0087, Cagra.0799s0080, Cagra.3166s0065, Cagra.1383s0023, Cagra.1626s0041, Cagra.0596s0030, Cagra.0799s0047, Cagra.0891s0086, Cagra.3957s0021,
Cagra.0334s0026, Cagra.0053s0021, Cagra.2117s0021, Cagra.24333s0005, Cagra.3356s0003, Cagra.0664s0008, Cagra.2625s0014, Cagra.1226s0031, Cagra.4327s0008, Cagra.21659s0001, Cagra.0569s0018, Cagra.0891s0075, Cagra.8563s0002, Cagra.2007s0005, Cagra.0612s0021, Cagra.0897s0052, Cagra.3346s0022, Cagra.12637s0002, Cagra.1968s0134, Cagra.4395s0167, Cagra.6857s0003, Cagra.0448s0013, Cagra.1629s0092, Cagra.1642s0096, Cagra.1078s0011,
Cagra.5742s0021, Cagra.2328s0003, Cagra.4694s0010, Cagra.10348s0004, Cagra.1629s0016, Cagra.0081s0001, Cagra.0084s0031, Cagra.0187s0001, Cagra.3501s0085, Cagra.0068s0013, Cagra.5641s0067, Cagra.5105s0003, Cagra.0824s0062, Cagra.6845s0013, Cagra.7094s0005, Cagra.6254s0016, Cagra.2991s0045, Cagra.2495s0013, Cagra.0483s0018, Cagra.1317s0051, Cagra.0202s0004, Cagra.4006s0014, Cagra.0926s0092, Cagra.4395s0092, Cagra.0635s0036,
Cagra.10510s0007, Cagra.0686s0014, Cagra.0301s0103, Cagra.0007s0023, Cagra.2925s0002, Cagra.0084s0088, Cagra.5494s0009, Cagra.1626s0032, Cagra.4396s0056, Cagra.1508s0017, Cagra.4247s0009, Cagra.3198s0003, Cagra.1226s0035, Cagra.0887s0011, Cagra.3706s0033, Cagra.4003s0013, Cagra.6333s0003, Cagra.2515s0004, Cagra.1671s0247, Cagra.1268s0051, Cagra.0077s0013, Cagra.4396s0033, Cagra.0301s0041, Cagra.1036s0018, Cagra.2761s0007,
Cagra.1995s0002, Cagra.1136s0009, Cagra.1004s0006, Cagra.5163s0004, Cagra.7242s0005, Cagra.0239s0076, Cagra.0255s0023, Cagra.0716s0035, Cagra.0149s0008, Cagra.1681s0018, Cagra.14972s0002, Cagra.0534s0017, Cagra.1508s0111, Cagra.1671s0379, Cagra.0684s0038, Cagra.0917s0040, Cagra.2848s0058, Cagra.1372s0006, Cagra.6952s0007, Cagra.5249s0002, Cagra.16771s0001, Cagra.0448s0014, Cagra.0202s0002, Cagra.1255s0007, Cagra.0596s0060,
Cagra.4095s0003, Cagra.3517s0038, Cagra.8209s0002, Cagra.1508s0031, Cagra.0026s0008, Cagra.0455s0003, Cagra.23565s0012, Cagra.0808s0014, Cagra.2197s0014, Cagra.7035s0001, Cagra.4538s0003, Cagra.5627s0001, Cagra.4006s0022, Cagra.0003s0031, Cagra.1383s0046, Cagra.3696s0005, Cagra.5641s0064, Cagra.1393s0006, Cagra.12385s0012, Cagra.3527s0024, Cagra.3823s0003, Cagra.4408s0003, Cagra.21579s0001, Cagra.1742s0008, Cagra.0133s0026,
Cagra.4909s0006, Cagra.1822s0066, Cagra.0248s0050, Cagra.8807s0003, Cagra.0629s0020, Cagra.23807s0001, Cagra.14711s0001, Cagra.9559s0005, Cagra.4396s0030, Cagra.2337s0002, Cagra.0578s0048, Cagra.1659s0017, Cagra.6357s0008, Cagra.2383s0012, Cagra.3432s0007, Cagra.3392s0005, Cagra.4327s0004, Cagra.1838s0013, Cagra.3285s0006, Cagra.2252s0017, Cagra.24786s0001, Cagra.8472s0003, Cagra.2920s0002, Cagra.1757s0007, Cagra.0605s0100,
Cagra.5222s0002, Cagra.1822s0076, Cagra.1036s0006, Cagra.0824s0111, Cagra.4111s0004, Cagra.7055s0008, Cagra.0050s0058, Cagra.2481s0006, Cagra.3807s0035, Cagra.0380s0056, Cagra.0053s0006, Cagra.2774s0008, Cagra.0228s0014, Cagra.4290s0016, Cagra.6814s0001, Cagra.14450s0001, Cagra.1361s0058, Cagra.1383s0061, Cagra.0860s0012, Cagra.8707s0001, Cagra.0114s0042, Cagra.1264s0006, Cagra.3346s0035, Cagra.0690s0036, Cagra.0086s0056,
Cagra.1043s0001, Cagra.30399s0001, Cagra.1629s0066, Cagra.1655s0035, Cagra.2281s0010, Cagra.3954s0007, Cagra.0484s0007, Cagra.4395s0101, Cagra.0004s0016, Cagra.0917s0015, Cagra.10304s0012, Cagra.1968s0040, Cagra.7079s0005, Cagra.0434s0046, Cagra.1629s0047, Cagra.14151s0005, Cagra.18315s0002, Cagra.0114s0031, Cagra.2961s0011, Cagra.0248s0023, Cagra.13725s0002, Cagra.0578s0017, Cagra.1671s0295, Cagra.2104s0030, Cagra.2281s0018,
Cagra.2098s0014, Cagra.2381s0001, Cagra.6160s0009, Cagra.3782s0020, Cagra.0534s0009, Cagra.0799s0009, Cagra.1504s0018, Cagra.0569s0007, Cagra.1372s0011, Cagra.4396s0062, Cagra.0605s0091, Cagra.18459s0002, Cagra.0352s0029, Cagra.15158s0006, Cagra.0334s0019, Cagra.3806s0001, Cagra.1671s0405, Cagra.0050s0094, Cagra.3519s0023, Cagra.2516s0015, Cagra.2350s0092, Cagra.0926s0030, Cagra.6165s0002, Cagra.4395s0187, Cagra.0077s0008,
Cagra.2104s0010, Cagra.7993s0013, Cagra.2460s0002, Cagra.11298s0002, Cagra.5864s0001, Cagra.0612s0003, Cagra.3519s0019, Cagra.0824s0021, Cagra.0133s0052, Cagra.0117s0006, Cagra.3651s0010, Cagra.20250s0002, Cagra.3598s0006, Cagra.15822s0011, Cagra.4111s0008, Cagra.15322s0003, Cagra.1960s0005, Cagra.0834s0038, Cagra.1966s0001, Cagra.11026s0006, Cagra.1443s0013, Cagra.1415s0016, Cagra.1777s0011, Cagra.0562s0027, Cagra.0807s0021,
Cagra.1451s0018, Cagra.0003s0024, Cagra.2350s0100, Cagra.0434s0069, Cagra.5146s0002, Cagra.8415s0001, Cagra.8496s0001, Cagra.5058s0006, Cagra.0104s0023, Cagra.6254s0043, Cagra.1671s0078, Cagra.0897s0047, Cagra.3782s0017, Cagra.4396s0059, Cagra.1671s0369, Cagra.6624s0029, Cagra.4396s0077, Cagra.1934s0001, Cagra.1365s0022, Cagra.1968s0149, Cagra.7352s0015, Cagra.7352s0009, Cagra.0117s0018, Cagra.3134s0003, Cagra.9655s0004,
Cagra.7888s0009, Cagra.4669s0003, Cagra.2848s0055, Cagra.0860s0009, Cagra.0568s0222, Cagra.2240s0010, Cagra.0753s0016, Cagra.0228s0009, Cagra.3392s0013, Cagra.3392s0007, Cagra.3691s0003, Cagra.0096s0009, Cagra.10399s0009, Cagra.13389s0019, Cagra.3807s0053, Cagra.0562s0033, Cagra.6254s0029, Cagra.1062s0017, Cagra.6664s0005, Cagra.0946s0039, Cagra.1917s0023, Cagra.1036s0023, Cagra.1189s0042, Cagra.2374s0022, Cagra.0495s0005,
Cagra.3285s0007, Cagra.1671s0221, Cagra.0391s0009, Cagra.0568s0224, Cagra.11546s0011, Cagra.1062s0053, Cagra.1365s0019, Cagra.0805s0018, Cagra.1365s0084, Cagra.1365s0123, Cagra.3262s0027, Cagra.0612s0043, Cagra.10221s0023, Cagra.0084s0019, Cagra.4586s0007, Cagra.2991s0028, Cagra.7090s0001, Cagra.0265s0004, Cagra.2007s0054, Cagra.0248s0104, Cagra.0824s0108, Cagra.15036s0031, Cagra.2235s0021, Cagra.2007s0013, Cagra.0003s0025,
Cagra.0495s0053, Cagra.0666s0004, Cagra.9536s0010, Cagra.6845s0071, Cagra.0483s0035, Cagra.5650s0004, Cagra.0026s0058, Cagra.0925s0008, Cagra.0846s0019, Cagra.0925s0012, Cagra.4006s0027, Cagra.1642s0071, Cagra.1472s0010, Cagra.0154s0014, Cagra.0578s0076, Cagra.2925s0012, Cagra.1725s0012, Cagra.0263s0005, Cagra.2460s0025, Cagra.0007s0089, Cagra.0094s0003, Cagra.1968s0011, Cagra.3373s0016, Cagra.1671s0086, Cagra.0050s0106,
Cagra.11546s0016, Cagra.1777s0010, Cagra.0698s0001, Cagra.24005s0001, Cagra.0807s0024, Cagra.0050s0066, Cagra.16117s0002, Cagra.2925s0031, Cagra.21582s0001, Cagra.4395s0139, Cagra.9757s0005, Cagra.6777s0011, Cagra.6296s0007, Cagra.17828s0001, Cagra.0043s0012, Cagra.1671s0216, Cagra.11502s0002, Cagra.0248s0106, Cagra.3954s0020, Cagra.0447s0015, Cagra.10427s0010, Cagra.0578s0015, Cagra.1390s0021, Cagra.6677s0010, Cagra.6254s0033,
Cagra.1508s0004, Cagra.4354s0022, Cagra.1110s0011, Cagra.1261s0021, Cagra.1822s0010, Cagra.0133s0032, Cagra.1504s0033, Cagra.7167s0006, Cagra.1226s0097, Cagra.4739s0012, Cagra.5323s0007, Cagra.6066s0008, Cagra.7654s0002, Cagra.10427s0020, Cagra.14522s0002, Cagra.1043s0021, Cagra.2374s0031, Cagra.1725s0090, Cagra.2007s0043, Cagra.0434s0002, Cagra.0796s0014, Cagra.4031s0018, Cagra.0716s0092, Cagra.2098s0015, Cagra.1629s0073,
Cagra.1226s0093, Cagra.6594s0021, Cagra.0110s0006, Cagra.0846s0027, Cagra.7865s0007, Cagra.1618s0005, Cagra.0535s0004, Cagra.0946s0042, Cagra.2117s0056, Cagra.1757s0004, Cagra.3706s0032, Cagra.1968s0114, Cagra.1085s0060, Cagra.1838s0047, Cagra.4243s0010, Cagra.0645s0026, Cagra.3160s0002, Cagra.1194s0027, Cagra.0691s0005, Cagra.10427s0014, Cagra.2087s0002, Cagra.16701s0001, Cagra.1671s0067, Cagra.0542s0011, Cagra.2056s0001,
Cagra.1131s0026, Cagra.8111s0011, Cagra.0568s0052, Cagra.2235s0020, Cagra.1504s0013, Cagra.2660s0001, Cagra.1671s0065, Cagra.0888s0003, Cagra.5641s0002, Cagra.1336s0016, Cagra.3132s0024, Cagra.5641s0071, Cagra.5018s0002, Cagra.0062s0006, Cagra.5163s0005, Cagra.6943s0032, Cagra.1443s0014, Cagra.0629s0006, Cagra.0853s0004, Cagra.4915s0001, Cagra.4694s0011, Cagra.2098s0034, Cagra.0690s0026, Cagra.1062s0034, Cagra.1365s0052,
Cagra.1671s0269, Cagra.2231s0024, Cagra.0926s0121, Cagra.3501s0110, Cagra.2197s0026, Cagra.0239s0009, Cagra.13578s0005, Cagra.10221s0014, Cagra.0007s0043, Cagra.10786s0001, Cagra.3427s0004, Cagra.2864s0007, Cagra.0808s0008, Cagra.0568s0080, Cagra.3418s0004, Cagra.6845s0060, Cagra.0248s0093, Cagra.3030s0004, Cagra.2235s0024, Cagra.23907s0012, Cagra.2007s0016, Cagra.0909s0035, Cagra.1232s0013, Cagra.0779s0014, Cagra.2374s0059,
Cagra.0090s0022, Cagra.5527s0002, Cagra.10304s0023, Cagra.0352s0016, Cagra.3501s0038, Cagra.12607s0001, Cagra.0562s0051, Cagra.2438s0030, Cagra.3346s0029, Cagra.8085s0007, Cagra.3366s0017, Cagra.0917s0068, Cagra.0534s0024, Cagra.0596s0041, Cagra.1365s0030, Cagra.4063s0003, Cagra.2438s0024, Cagra.5222s0003, Cagra.1718s0007, Cagra.1033s0015, Cagra.6942s0031, Cagra.4894s0007, Cagra.5557s0005, Cagra.1561s0035, Cagra.1655s0009,
Cagra.0007s0093, Cagra.2175s0017, Cagra.0701s0002, Cagra.1508s0103, Cagra.1725s0089, Cagra.0114s0020, Cagra.0096s0049, Cagra.1225s0049, Cagra.1744s0004, Cagra.1189s0037, Cagra.1225s0009, Cagra.0635s0028, Cagra.2175s0033, Cagra.4138s0011, Cagra.1561s0065, Cagra.0334s0013, Cagra.1721s0004, Cagra.0568s0002, Cagra.4553s0030, Cagra.0090s0005, Cagra.4395s0034, Cagra.7354s0002, Cagra.0897s0064, Cagra.2129s0001, Cagra.7793s0007,
Cagra.15722s0002, Cagra.0712s0021, Cagra.13237s0001, Cagra.1226s0032, Cagra.4354s0002, Cagra.2848s0071, Cagra.0077s0010, Cagra.23828s0001, Cagra.3756s0011, Cagra.0891s0044, Cagra.1696s0033, Cagra.6952s0019, Cagra.4497s0015, Cagra.1671s0192, Cagra.0824s0088, Cagra.0568s0215, Cagra.1954s0017, Cagra.3181s0009, Cagra.3380s0002, Cagra.1744s0012, Cagra.8074s0001, Cagra.2315s0006, Cagra.0993s0003, Cagra.3782s0030, Cagra.2238s0034,
Cagra.0897s0056, Cagra.3744s0010, Cagra.1995s0007, Cagra.0844s0033, Cagra.2236s0004, Cagra.0698s0030, Cagra.0569s0035, Cagra.6420s0006, Cagra.4610s0001, Cagra.0084s0035, Cagra.1194s0037, Cagra.3706s0022, Cagra.4399s0018, Cagra.4091s0004, Cagra.1078s0007, Cagra.2471s0020, Cagra.0926s0116, Cagra.29743s0001, Cagra.3126s0019, Cagra.0799s0084, Cagra.1383s0055, Cagra.0796s0012, Cagra.1390s0004, Cagra.3706s0024, Cagra.3449s0004,
Cagra.0202s0035, Cagra.0202s0050, Cagra.1912s0013, Cagra.4006s0003, Cagra.4395s0200, Cagra.1225s0023, Cagra.6181s0002, Cagra.0926s0101, Cagra.0860s0022, Cagra.27554s0001, Cagra.1725s0105, Cagra.10427s0019, Cagra.1194s0063, Cagra.8111s0008, Cagra.1917s0006, Cagra.4395s0041, Cagra.0026s0030, Cagra.4343s0002, Cagra.6263s0007, Cagra.1696s0030, Cagra.0567s0009, Cagra.0133s0062, Cagra.0664s0071, Cagra.10221s0022, Cagra.2236s0039,
Cagra.0917s0006, Cagra.2654s0002, Cagra.0807s0008, Cagra.0084s0064, Cagra.1695s0026, Cagra.0805s0022, Cagra.0635s0032, Cagra.2552s0021, Cagra.2968s0014, Cagra.1317s0016, Cagra.2991s0036, Cagra.1777s0043, Cagra.0891s0026, Cagra.0255s0035, Cagra.2236s0034, Cagra.4395s0030, Cagra.1062s0043, Cagra.0104s0009, Cagra.0926s0035, Cagra.2471s0052, Cagra.1336s0020, Cagra.0026s0019, Cagra.1372s0008, Cagra.0686s0037, Cagra.24049s0009,
Cagra.0876s0028, Cagra.3356s0057, Cagra.0799s0068, Cagra.1961s0079, Cagra.16484s0001, Cagra.3924s0002, Cagra.4169s0006, Cagra.10427s0003, Cagra.5641s0007, Cagra.2625s0022, Cagra.13596s0005, Cagra.4395s0053, Cagra.0147s0024, Cagra.3271s0005, Cagra.4894s0024, Cagra.0834s0055, Cagra.0342s0052, Cagra.2007s0023, Cagra.15876s0001, Cagra.1636s0005, Cagra.11163s0001, Cagra.1383s0012, Cagra.1744s0006, Cagra.9801s0013, Cagra.4497s0009,
Cagra.0805s0016, Cagra.22783s0001, Cagra.4396s0015, Cagra.0551s0025, Cagra.0578s0034, Cagra.0578s0050, Cagra.0917s0048, Cagra.0926s0077, Cagra.0050s0024, Cagra.0114s0016, Cagra.0154s0016, Cagra.6347s0003, Cagra.0402s0019, Cagra.1361s0069, Cagra.1822s0044, Cagra.6197s0021, Cagra.1968s0085, Cagra.0926s0065, Cagra.5414s0033, Cagra.3346s0020, Cagra.2471s0019, Cagra.2848s0052, Cagra.0268s0020, Cagra.0578s0018, Cagra.1968s0108,
Cagra.1189s0044, Cagra.0301s0089, Cagra.1787s0004, Cagra.1372s0025, Cagra.0570s0017, Cagra.3262s0014, Cagra.15036s0005, Cagra.7526s0028, Cagra.10445s0007, Cagra.0802s0014, Cagra.3527s0057, Cagra.2471s0036, Cagra.1164s0001, Cagra.3706s0004, Cagra.1508s0144, Cagra.1671s0018, Cagra.1671s0166, Cagra.1225s0090, Cagra.2374s0047, Cagra.5864s0004, Cagra.6594s0022, Cagra.3132s0016, Cagra.0612s0061, Cagra.0926s0082, Cagra.10399s0006,
Cagra.5647s0034, Cagra.0216s0009, Cagra.1659s0001, Cagra.3501s0061, Cagra.1642s0003, Cagra.0352s0008, Cagra.0965s0002, Cagra.1822s0002, Cagra.4190s0015, Cagra.1696s0004, Cagra.0876s0032, Cagra.3793s0007, Cagra.1508s0132, Cagra.0380s0045, Cagra.0664s0079, Cagra.1036s0064, Cagra.2281s0005, Cagra.3545s0001, Cagra.4326s0006, Cagra.3706s0010, Cagra.14900s0002, Cagra.4395s0154, Cagra.19733s0001, Cagra.6845s0070, Cagra.0712s0020,
Cagra.2858s0003, Cagra.0001s0003, Cagra.1451s0010, Cagra.1305s0022, Cagra.1111s0027, Cagra.1569s0015, Cagra.0622s0003, Cagra.4354s0029, Cagra.0736s0030, Cagra.0434s0024, Cagra.6594s0008, Cagra.6011s0004, Cagra.1744s0010, Cagra.10022s0001, Cagra.2281s0003, Cagra.2552s0023, Cagra.3501s0117, Cagra.1225s0033, Cagra.4395s0111, Cagra.2848s0021, Cagra.1125s0012, Cagra.0914s0014, Cagra.6197s0014, Cagra.0053s0013, Cagra.0551s0015,
Cagra.0562s0045, Cagra.0550s0003, Cagra.1383s0069, Cagra.23298s0002, Cagra.0876s0005, Cagra.1508s0087, Cagra.3542s0014, Cagra.1725s0096, Cagra.2117s0063, Cagra.0891s0007, Cagra.0389s0008, Cagra.0076s0002, Cagra.1742s0015, Cagra.0608s0008, Cagra.3706s0050, Cagra.0568s0209, Cagra.0596s0036, Cagra.3304s0002, Cagra.4909s0014, Cagra.3954s0008, Cagra.0338s0023, Cagra.2356s0005, Cagra.9217s0005, Cagra.3373s0012, Cagra.3388s0002,
Cagra.2524s0001, Cagra.1225s0030, Cagra.1317s0009, Cagra.6415s0002, Cagra.2261s0013, Cagra.3514s0018, Cagra.0483s0056, Cagra.6307s0002, Cagra.6133s0011, Cagra.3501s0107, Cagra.10427s0017, Cagra.0605s0044, Cagra.2179s0019, Cagra.0628s0002, Cagra.6415s0004, Cagra.0228s0052, Cagra.1427s0004, Cagra.0716s0030, Cagra.0090s0009, Cagra.4878s0006, Cagra.2350s0087, Cagra.2515s0061, Cagra.6989s0001, Cagra.2007s0045, Cagra.1671s0366,
Cagra.6369s0005, Cagra.0926s0106, Cagra.0134s0010, Cagra.2098s0048, Cagra.4091s0023, Cagra.3807s0004, Cagra.0483s0066, Cagra.1905s0006, Cagra.3528s0011, Cagra.0821s0004, Cagra.14255s0001, Cagra.1383s0002, Cagra.6170s0002, Cagra.0086s0043, Cagra.23159s0001, Cagra.1671s0045, Cagra.1225s0012, Cagra.0650s0006, Cagra.3542s0010, Cagra.0134s0002, Cagra.2552s0024, Cagra.5954s0009, Cagra.0202s0057, Cagra.1225s0099, Cagra.9128s0002,
Cagra.3501s0031, Cagra.2063s0001, Cagra.2117s0043, Cagra.16435s0019, Cagra.3807s0001, Cagra.1216s0016, Cagra.20250s0001, Cagra.3501s0069, Cagra.2374s0070, Cagra.4686s0017, Cagra.0932s0009, Cagra.0255s0012, Cagra.1211s0009, Cagra.2117s0034, Cagra.16136s0003, Cagra.1561s0036, Cagra.1036s0060, Cagra.3957s0017, Cagra.1725s0022, Cagra.1226s0071, Cagra.1873s0010, Cagra.0853s0002, Cagra.0216s0018, Cagra.0456s0010, Cagra.1968s0087,
Cagra.2098s0061, Cagra.7220s0003, Cagra.4395s0120, Cagra.0050s0122, Cagra.3166s0034, Cagra.5647s0030, Cagra.0664s0082, Cagra.14341s0001, Cagra.0716s0013, Cagra.1704s0004, Cagra.3744s0001, Cagra.0268s0014, Cagra.0417s0010, Cagra.2849s0007, Cagra.1365s0027, Cagra.1189s0002, Cagra.0402s0063, Cagra.0926s0080, Cagra.3474s0005, Cagra.7286s0002, Cagra.0216s0024, Cagra.1850s0026, Cagra.0799s0076, Cagra.0993s0043, Cagra.2179s0024,
Cagra.0380s0075, Cagra.7865s0021, Cagra.3678s0010, Cagra.1695s0021, Cagra.1961s0003, Cagra.5641s0020, Cagra.0824s0063, Cagra.11694s0001, Cagra.5647s0046, Cagra.0342s0024, Cagra.4082s0004, Cagra.5588s0009, Cagra.15150s0004, Cagra.4553s0024, Cagra.1268s0022, Cagra.0228s0020, Cagra.2197s0011, Cagra.1261s0005, Cagra.2235s0006, Cagra.0690s0007, Cagra.0796s0001, Cagra.1663s0004, Cagra.3839s0008, Cagra.0887s0012, Cagra.0430s0006
